# Exopolysaccharide biosynthesis - Pandoraea sp. NE5
KEGG pathway pann00543
Organism: Pandoraea sp. NE5 (Prokaryotes > Bacteria > Betaproteobacteria > Pandoraea)
Genes are placed on KEGG's reference pathway by orthology. The organism may not use every step.
Class: Metabolism > Glycan biosynthesis and metabolism

Extracellular polysaccharides or exopolysaccharides (EPS) are diverse macromolecules synthesized by microorganisms and secreted into the surrounding environment. Major parts of biofilms for bacterial communities are formed by exopolysaccharides, such as colonic acid, alginate, Psl polysaccharide, poly-N-acetyl-glucosamine and vibrio polysaccharide. Other examples of EPSs include amylovoran and stewartan in plant-pathogenic bacteria, as well as industrially used xanthan.

Genes:
- PanNE5_36220: serine acetyltransferase [K00640; EC 2.3.1.30]
- cysE (PanNE5_41580): (GenBank) serine acetyltransferase [K00640; EC 2.3.1.30]
